Thiamine diphosphate biosynthesis in Aquimonas voraii

Class: Cofactor biosynthesis. Proteins placed by automatic annotation (unreviewed entries).

Sub-pathway: thiamine phosphate from 4-amino-2-methyl-5-diphosphomethylpyrimidine and 4-methyl-5-(2-phosphoethyl)-thiazole
Step 1 of 1: thiamine phosphate synthase (EC 2.5.1.3). Genes: thiE (SAMN04488509_11833, A0A1G7A318)
  2-[(2R,5Z)-2-carboxy-4-methylthiazol-5(2H)-ylidene]ethyl phosphate + 4-amino-2-methyl-5-(diphosphooxymethyl)pyrimidine + 2 H(+) = thiamine phosphate + CO2 + diphosphate [RHEA:47844]
  4-methyl-5-(2-phosphooxyethyl)-thiazole + 4-amino-2-methyl-5-(diphosphooxymethyl)pyrimidine + H(+) = thiamine phosphate + diphosphate [RHEA:22328]
  2-(2-carboxy-4-methylthiazol-5-yl)ethyl phosphate + 4-amino-2-methyl-5-(diphosphooxymethyl)pyrimidine + 2 H(+) = thiamine phosphate + CO2 + diphosphate [RHEA:47848]

Sub-pathway: thiamine diphosphate from thiamine phosphate
Step 1 of 1: thiamine-phosphate kinase (EC 2.7.4.16). Genes: thiL (SAMN04488509_104124, A0A1G6W4E9)
  thiamine phosphate + ATP = thiamine diphosphate + ADP [RHEA:15913]

Not placed at a step:
Member: phosphomethylpyrimidine synthase (EC 4.1.99.17). Genes: thiC (SAMN04488509_10596, A0A1G6WP25)
  5-amino-1-(5-phospho-beta-D-ribosyl)imidazole + S-adenosyl-L-methionine = 4-amino-2-methyl-5-(phosphooxymethyl)pyrimidine + CO + 5'-deoxyadenosine + formate + L-methionine + 3 H(+) [RHEA:24840]
Member: thiazole synthase (EC 2.8.1.10). Genes: thiG (SAMN04488509_11364, A0A1G6ZD17)
  [ThiS sulfur-carrier protein]-C-terminal-Gly-aminoethanethioate + 2-iminoacetate + 1-deoxy-D-xylulose 5-phosphate = [ThiS sulfur-carrier protein]-C-terminal Gly-Gly + 2-[(2R,5Z)-2-carboxy-4-methylthiazol-5(2H)-ylidene]ethyl phosphate + 2 H2O + H(+) [RHEA:26297]
Other members. Genes: SAMN04488509_101284 (A0A1G6S5D3)
